Pathway: C5-Branched dibasic acid metabolism - Solidesulfovibrio sp. DCME
KEGG pathway soli00660
Organism: Solidesulfovibrio sp. DCME (Prokaryotes > Bacteria > Thermodesulfobacteriota > Solidesulfovibrio)
Derived from the reference map by orthology, which does not show that the pathway is active here.
Only part of this genome's gene assignments is listed here.
Class: Metabolism > Carbohydrate metabolism

## Reactions
(R)-2-Methylmalate <=> 2-Methylmaleate. (R)-2-Methylmalate <=> 2-Methylmaleate + H2O (R03896, EC 4.2.1.35). Catalysed by 3-isopropylmalate/(R)-2-methylmalate dehydratase large subunit: leuC (ACP59X_06905).
2-Methylmaleate <=> D-erythro-3-Methylmalate. 2-Methylmaleate + H2O <=> D-erythro-3-Methylmalate (R03898, EC 4.2.1.35). Catalysed by 3-isopropylmalate/(R)-2-methylmalate dehydratase large subunit: leuC.
D-erythro-3-Methylmalate <=> 2-Oxobutanoate. 2-Oxobutanoate + CO2 + NADH + H+ <=> D-erythro-3-Methylmalate + NAD+ (R00994, EC 1.1.1.85). Catalysed by 3-isopropylmalate dehydrogenase: leuB (ACP59X_06915).
Pyruvate => (S)-2-Acetolactate. (S)-2-Acetolactate + CO2 <=> 2 Pyruvate (R00226, EC 2.2.1.6). Catalysed by acetolactate synthase I/III small subunit: ilvN (ACP59X_12505).
